One subsystem of ecModel_batch (Yeast-Species-GEMs, ec_Zygosaccharomyces_rouxii_GEM), a genome-scale metabolic model of Zygosaccharomyces rouxii: 40 reactions and 11 genes.

1. trans-pentaprenyltranstransferase, EC 2.5.1.-
   isopentenyl diphosphate + pentaprenyl diphosphate => diphosphate + hexaprenyl diphosphate  (mitochondrion)
   Genes: C5DPM7_ZYGRC

2. acetyl-CoA C-acetyltransferase, EC 2.3.1.9
   2 acetyl-CoA => acetoacetyl-CoA + CoA  (cytoplasm)
   Genes: C5DPE5_ZYGRC

3. acetyl-CoA C-acetyltransferase (reversible), EC 2.3.1.9
   acetoacetyl-CoA + CoA => 2 acetyl-CoA  (cytoplasm)
   Genes: C5DPE5_ZYGRC

4. hydroxymethylglutaryl CoA synthase (No1)
   acetoacetyl-CoA + acetyl-CoA + H2O + 0.0041646 prot_C5DP64 => 3-hydroxy-3-methylglutaryl-CoA + CoA + H+  (cytoplasm)
   Genes: C5DP64_ZYGRC

5. hydroxymethylglutaryl CoA reductase (No1)
   3-hydroxy-3-methylglutaryl-CoA + 2 H+ + 2 NADPH + 0.012077 prot_C5DS84 => (R)-mevalonate + CoA + 2 NADP(+)  (cytoplasm)
   Genes: C5DS84_ZYGRC

6. mevalonate kinase (atp) (No1)
   (R)-mevalonate + ATP + 1.2684e-05 prot_C5DY09 => (R)-5-phosphomevalonic acid + ADP + H+  (cytoplasm)
   Genes: C5DY09_ZYGRC

7. phosphomevalonate kinase (No1)
   (R)-5-phosphomevalonic acid + ATP + 2.7233e-05 prot_C5DPU0 => (R)-5-diphosphomevalonic acid + ADP  (cytoplasm)
   Genes: C5DPU0_ZYGRC

8. mevalonate pyrophoshate decarboxylase (No1)
   (R)-5-diphosphomevalonic acid + ATP + 5.6689e-05 prot_C5DWS8 => ADP + CO2 + isopentenyl diphosphate + phosphate  (cytoplasm)
   Genes: C5DWS8_ZYGRC

9. dimethylallyltranstransferase, EC 2.5.1.1, 2.5.1.10
   isopentenyl diphosphate + prenyl diphosphate(3-) => diphosphate + geranyl diphosphate  (cytoplasm)
   Genes: C5E173_ZYGRC

10. geranyltranstransferase, EC 2.5.1.1, 2.5.1.10
   geranyl diphosphate + isopentenyl diphosphate => farnesyl diphosphate + diphosphate  (cytoplasm)
   Genes: C5E173_ZYGRC

11. farnesyltranstransferase, EC 2.5.1.-, 2.5.1.1, 2.5.1.10, 2.5.1.29
   farnesyl diphosphate + isopentenyl diphosphate => geranylgeranyl diphosphate + diphosphate  (cytoplasm)
   Genes: C5DV58_ZYGRC

12. isopentenyl-diphosphate D-isomerase, EC 5.3.3.2
   isopentenyl diphosphate => prenyl diphosphate(3-)  (cytoplasm)
   Genes: C5DY75_ZYGRC

13. isopentenyl-diphosphate D-isomerase (reversible), EC 5.3.3.2
   prenyl diphosphate(3-) => isopentenyl diphosphate  (cytoplasm)
   Genes: C5DY75_ZYGRC

14. mevalonate kinase (ctp) (No1)
   (R)-mevalonate + CTP + 1.2684e-05 prot_C5DY09 => (R)-5-phosphomevalonic acid + CDP + H+  (cytoplasm)
   Genes: C5DY09_ZYGRC

15. mevalonate kinase (gtp) (No1)
   (R)-mevalonate + GTP + 1.2684e-05 prot_C5DY09 => (R)-5-phosphomevalonic acid + GDP + H+  (cytoplasm)
   Genes: C5DY09_ZYGRC

16. mevalonate kinase (UTP) (No1)
   (R)-mevalonate + UTP + 1.2684e-05 prot_C5DY09 => (R)-5-phosphomevalonic acid + H+ + UDP  (cytoplasm)
   Genes: C5DY09_ZYGRC

17. acetyl-CoA C-acetyltransferase, EC 2.3.1.9
   2 acetyl-CoA => acetoacetyl-CoA + CoA  (mitochondrion)
   Genes: C5DPE5_ZYGRC

18. acetyl-CoA C-acetyltransferase (reversible), EC 2.3.1.9
   acetoacetyl-CoA + CoA => 2 acetyl-CoA  (mitochondrion)
   Genes: C5DPE5_ZYGRC

19. hydroxymethylglutaryl CoA synthase (No1)
   acetoacetyl-CoA [mitochondrion] + acetyl-CoA [mitochondrion] + H2O [mitochondrion] + 0.0041646 prot_C5DP64 [cytoplasm] => 3-hydroxy-3-methylglutaryl-CoA [mitochondrion] + CoA [mitochondrion] + H+ [mitochondrion]
   Genes: C5DP64_ZYGRC

20. cis-prenyltransferase step 01 (No1)
   farnesyl diphosphate [lipid particle] + isopentenyl diphosphate [lipid particle] + 8.4175e-05 prot_C5DPM6 [cytoplasm] => diphosphate [lipid particle] + geranylgeranyl diphosphate [lipid particle]
   Genes: C5DPM6_ZYGRC

21. cis-prenyltransferase step 02 (No1)
   geranylgeranyl diphosphate [lipid particle] + isopentenyl diphosphate [lipid particle] + 0.00081699 prot_C5DPM6 [cytoplasm] => diphosphate [lipid particle] + pentaprenyl diphosphate [lipid particle]
   Genes: C5DPM6_ZYGRC

22. cis-prenyltransferase step 03 (No1)
   isopentenyl diphosphate [lipid particle] + pentaprenyl diphosphate [lipid particle] + 0.0075075 prot_C5DPM6 [cytoplasm] => diphosphate [lipid particle] + hexaprenyl diphosphate [lipid particle]
   Genes: C5DPM6_ZYGRC

23. cis-prenyltransferase step 04 (No1)
   hexaprenyl diphosphate [lipid particle] + isopentenyl diphosphate [lipid particle] + 0.0075075 prot_C5DPM6 [cytoplasm] => diphosphate [lipid particle] + heptaprenyl diphosphate [lipid particle]
   Genes: C5DPM6_ZYGRC

24. cis-prenyltransferase step 05 (No1)
   heptaprenyl diphosphate [lipid particle] + isopentenyl diphosphate [lipid particle] + 0.0075075 prot_C5DPM6 [cytoplasm] => diphosphate [lipid particle] + octaprenyl diphosphate [lipid particle]
   Genes: C5DPM6_ZYGRC

25. cis-prenyltransferase step 06 (No1)
   isopentenyl diphosphate [lipid particle] + octaprenyl diphosphate [lipid particle] + 0.0075075 prot_C5DPM6 [cytoplasm] => diphosphate [lipid particle] + nonaprenyl diphosphate [lipid particle]
   Genes: C5DPM6_ZYGRC

26. cis-prenyltransferase step 07 (No1)
   isopentenyl diphosphate [lipid particle] + nonaprenyl diphosphate [lipid particle] + 0.0075075 prot_C5DPM6 [cytoplasm] => decaprenyl diphosphate [lipid particle] + diphosphate [lipid particle]
   Genes: C5DPM6_ZYGRC

27. cis-prenyltransferase step 08 (No1)
   decaprenyl diphosphate [lipid particle] + isopentenyl diphosphate [lipid particle] + 0.0075075 prot_C5DPM6 [cytoplasm] => diphosphate [lipid particle] + undecaprenyl diphosphate [lipid particle]
   Genes: C5DPM6_ZYGRC

28. cis-prenyltransferase step 09 (No1)
   isopentenyl diphosphate [lipid particle] + undecaprenyl diphosphate [lipid particle] + 0.0075075 prot_C5DPM6 [cytoplasm] => diphosphate [lipid particle] + dodecaprenyl diphosphate [lipid particle]
   Genes: C5DPM6_ZYGRC

29. cis-prenyltransferase step 10 (No1)
   dodecaprenyl diphosphate [lipid particle] + isopentenyl diphosphate [lipid particle] + 0.0075075 prot_C5DPM6 [cytoplasm] => diphosphate [lipid particle] + tridecaprenyl diphosphate [lipid particle]
   Genes: C5DPM6_ZYGRC

30. cis-prenyltransferase step 11 (No1)
   isopentenyl diphosphate [lipid particle] + tridecaprenyl diphosphate [lipid particle] + 0.0075075 prot_C5DPM6 [cytoplasm] => diphosphate [lipid particle] + tetradecaprenyl diphosphate [lipid particle]
   Genes: C5DPM6_ZYGRC

31. cis-prenyltransferase step 12 (No1)
   isopentenyl diphosphate [lipid particle] + tetradecaprenyl diphosphate [lipid particle] + 0.0075075 prot_C5DPM6 [cytoplasm] => diphosphate [lipid particle] + pentadecaprenyl diphosphate [lipid particle]
   Genes: C5DPM6_ZYGRC

32. cis-prenyltransferase step 13 (No1)
   isopentenyl diphosphate [lipid particle] + pentadecaprenyl diphosphate [lipid particle] + 0.0075075 prot_C5DPM6 [cytoplasm] => diphosphate [lipid particle] + hexadecaprenyl diphosphate [lipid particle]
   Genes: C5DPM6_ZYGRC

33. cis-prenyltransferase step 14 (No1)
   hexadecaprenyl diphosphate [lipid particle] + isopentenyl diphosphate [lipid particle] + 0.0075075 prot_C5DPM6 [cytoplasm] => diphosphate [lipid particle] + heptadecaprenyl diphosphate [lipid particle]
   Genes: C5DPM6_ZYGRC

34. cis-prenyltransferase step 15 (No1)
   heptadecaprenyl diphosphate [lipid particle] + isopentenyl diphosphate [lipid particle] + 0.0075075 prot_C5DPM6 [cytoplasm] => diphosphate [lipid particle] + octadecaprenyl diphosphate [lipid particle]
   Genes: C5DPM6_ZYGRC

35. cis-prenyltransferase step 16 (No1)
   isopentenyl diphosphate [lipid particle] + octadecaprenyl diphosphate [lipid particle] + 0.0075075 prot_C5DPM6 [cytoplasm] => diphosphate [lipid particle] + nonadecaprenyl diphosphate [lipid particle]
   Genes: C5DPM6_ZYGRC

36. cis-prenyltransferase step 17 (No1)
   isopentenyl diphosphate [lipid particle] + nonadecaprenyl diphosphate [lipid particle] + 0.0075075 prot_C5DPM6 [cytoplasm] => diphosphate [lipid particle] + icosaprenyl diphosphate [lipid particle]
   Genes: C5DPM6_ZYGRC

37. cis-prenyltransferase step 18 (No1)
   icosaprenyl diphosphate [lipid particle] + isopentenyl diphosphate [lipid particle] + 0.0075075 prot_C5DPM6 [cytoplasm] => diphosphate [lipid particle] + henicosaprenyl diphosphate [lipid particle]
   Genes: C5DPM6_ZYGRC

38. cis-prenyltransferase step 19 (No1)
   henicosaprenyl diphosphate [lipid particle] + isopentenyl diphosphate [lipid particle] + 0.0075075 prot_C5DPM6 [cytoplasm] => diphosphate [lipid particle] + docosaprenyl diphosphate [lipid particle]
   Genes: C5DPM6_ZYGRC

39. cis-prenyltransferase step 15 (reversible) (No1)
   diphosphate [lipid particle] + octadecaprenyl diphosphate [lipid particle] + 8.4175e-05 prot_C5DPM6 [cytoplasm] => heptadecaprenyl diphosphate [lipid particle] + isopentenyl diphosphate [lipid particle]
   Genes: C5DPM6_ZYGRC

40. cis-prenyltransferase step 14 (reversible) (No1)
   diphosphate [lipid particle] + heptadecaprenyl diphosphate [lipid particle] + 8.4175e-05 prot_C5DPM6 [cytoplasm] => hexadecaprenyl diphosphate [lipid particle] + isopentenyl diphosphate [lipid particle]
   Genes: C5DPM6_ZYGRC

Genes: C5DPE5_ZYGRC, C5E173_ZYGRC, C5DV58_ZYGRC, C5DY75_ZYGRC, C5DPM7_ZYGRC, C5DPM6_ZYGRC, C5DS84_ZYGRC, C5DP64_ZYGRC, C5DY09_ZYGRC, C5DWS8_ZYGRC, C5DPU0_ZYGRC

Subsystem: Terpenoid backbone biosynthesis